Serine biosynthesis in Dissulfurispira thermophila T55J

Genome GCF_014701235.1 (Other_Bacteria); 2 of 4 orthologous groups present.

- SerA, Phosphoglycerate dehydrogenase (COG0111; EC 1.1.1.95): JTV28_RS00085 (WP_203472607.1, 525 aa), JTV28_RS06290 (WP_207105904.1, 346 aa)
  (2R)-3-phosphoglycerate + NAD(+) = 3-phosphooxypyruvate + NADH + H(+)
- GlyA, Glycine/serine hydroxymethyltransferase (COG0112; EC 2.1.2.1): JTV28_RS02895 (WP_203473124.1, 412 aa)
  (6R)-5,10-methylene-5,6,7,8-tetrahydrofolate + glycine + H2O = (6S)-5,6,7,8-tetrahydrofolate + L-serine
Not found in this genome: SerC (COG1932), SerB (COG0560)
